Riboflavin metabolism in unclassified Prevotella (metagenomic species pangenome msp_0339)
Subsystem of Gut microbiome atlas model msp_0339, a genome-scale metabolic model of unclassified Prevotella (metagenomic species pangenome msp_0339). It holds 11 reactions.
The model file names no subsystems; reactions are grouped by the subsystem or pathway that their identifiers have in BiGG, VMH, KEGG or MetaCyc, so a group may be only a fragment of its pathway.

1. GTP 7,8-8,9-dihydrolase (pyrophosphate-forming), EC 3.5.4.25
   3 H2O + GTP → PPi + Formate + H+ + 2,5-Diamino-6-(5'-phosphoribosylamino)-4-pyrimidineone  (cytosol)

2. 2,5-Diamino-6-hydroxy-4-(5-phosphoribosylamino)-pyrimidine, EC 3.5.4.26
   H2O + H+ + 2,5-Diamino-6-(5'-phosphoribosylamino)-4-pyrimidineone → NH3 + 5-Amino-6--5-phosphoribosylaminouracil  (cytosol)

3. 5-amino-6-(5-phosphoribitylamino)uracil:NADP+ 1'-oxidoreductase, EC 1.1.1.193
   NADPH + H+ + 5-Amino-6--5-phosphoribosylaminouracil → NADP + 5-Amino-6--5-phosphoribitylaminouracil  (cytosol)

4. pyrimidine phosphatase, EC 3.1.3.-
   H2O + 5-Amino-6--5-phosphoribitylaminouracil → Phosphate + H+ + 4--1-D-Ribitylamino-5-aminouracil  (cytosol)

5. 6,7-Dimethyl-8-(1-D-ribityl)lumazine:6,7-dimethyl-8-(1-D-ribityl), EC 2.5.1.9
   4--1-D-Ribitylamino-5-aminouracil + 3-4-dihydroxy-2-butanone4-phosphate ⇌ 2 H2O + Phosphate + H+ + 6-7-Dimethyl-8--1-D-ribityllumazine  (cytosol)

6. 6,7-Dimethyl-8-(1-D-ribityl)lumazine:6,7-dimethyl-8-(1-D-ribityl), EC 2.5.1.9
   2 6-7-Dimethyl-8--1-D-ribityllumazine → Riboflavin + 4--1-D-Ribitylamino-5-aminouracil  (cytosol)

7. ATP:riboflavin 5'-phosphotransferase, EC 2.7.1.26
   ATP + Riboflavin → ADP + FMN  (cytosol)

8. FAD nucleotidohydrolase, EC 3.6.1.9, 3.6.1.18
   AMP + FMN → H2O + FAD  (cytosol)

9. ATP:FMN adenylyltransferase, EC 2.7.7.2
   ATP + FMN → PPi + FAD  (cytosol)

10. Riboflavin-5-phosphate phosphohydrolase (acid optimum), EC 3.1.3.2
   H2O + FMN → Phosphate + H+ + Riboflavin  (cytosol)

11. 3,4-Dihydroxy-2-butanone 4-phosphate synthase, EC 4.1.99.12
   D-Ribulose5-phosphate → Formate + H+ + 3-4-dihydroxy-2-butanone4-phosphate  (cytosol)